Oxidative phosphorylation in Pseudoalteromonas rubra

Class: Energy metabolism. Proteins placed by automatic annotation (unreviewed entries).

Member: cytochrome-c oxidase (EC 7.1.1.9). Genes: TW77_21855 (A0A0F4QDG3), TW77_01780 (A0A0F4R0P1)
  4 Fe(II)-[cytochrome c] + O2 + 8 H(+)(in) = 4 Fe(III)-[cytochrome c] + 2 H2O + 4 H(+)(out) [RHEA:11436]
Other members. Genes: TW77_01795 (A0A0F4QZE6)
